# Ckb
Organism: Mus musculus (translated from human by orthology)
Evidence: text mining, prediction, high-throughput screens or automatic expansion of pathway diagrams; not curated as such by hand
Identifier: Q04447
Protein name: Creatine kinase B-type

Text-mined or predicted regulation:
1. Transcription factors without a cited paper, each regulates transcription of Ckb: Ctcf, E2f4, Egr1, Fos, Gata3, Stat1, Tfap2c [PAZAR, DoRothEA confidence D]; Foxp2, Hmgn3, Klf9, Mbd3 [ReMap, DoRothEA confidence D]; Nr3c1 [ENCODE-proximal]